Lipid metabolism > glycerolipid biosynthesis > triacylglycerol > acyl-CoA:diacylglycerol acyltransferase activities
Quercus lobata, MapMan bin assignment (PLAZA 5.0)

Identifier: 5.2.3.1
Parent bin: Lipid metabolism > glycerolipid biosynthesis > triacylglycerol
Child terms with annotated genes: Lipid metabolism > glycerolipid biosynthesis > triacylglycerol > acyl-CoA:diacylglycerol acyltransferase activities > acyl-CoA:diacylglycerol acyltransferase (DGAT1) (1); Lipid metabolism > glycerolipid biosynthesis > triacylglycerol > acyl-CoA:diacylglycerol acyltransferase activities > acyl-CoA:diacylglycerol acyltransferase (DGAT2) (1); Lipid metabolism > glycerolipid biosynthesis > triacylglycerol > acyl-CoA:diacylglycerol acyltransferase activities > cytosolic acyl-CoA:diacylglycerol acyltransferase (DGAT3) (1)

Lipid metabolism > glycerolipid biosynthesis > triacylglycerol > acyl-CoA:diacylglycerol acyltransferase activities > acyl-CoA:diacylglycerol acyltransferase (DGAT1) (1):
- QL02p062121

Lipid metabolism > glycerolipid biosynthesis > triacylglycerol > acyl-CoA:diacylglycerol acyltransferase activities > acyl-CoA:diacylglycerol acyltransferase (DGAT2) (1):
- DGAT2 (diacylglycerol acyltransferase family)

Lipid metabolism > glycerolipid biosynthesis > triacylglycerol > acyl-CoA:diacylglycerol acyltransferase activities > cytosolic acyl-CoA:diacylglycerol acyltransferase (DGAT3) (1):
- DGAT3 (diacylglycerol acyltransferase)
